Organism: Paenibacillus wynnii. Proteins placed by automatic annotation (unreviewed entries).

Other members. Genes: PWYN_18440 (A0A098M2Q4)

Pathway: L-methionine biosynthesis via salvage pathway (amino-acid biosynthesis) in Paenibacillus wynnii.
